AGORA2 Clostridium hylemonae DSM 15053: Tryptophan metabolism
Organism: Clostridium hylemonae DSM 15053
3 reactions and 2 genes.

- 2 Acetyl-CoA <-> Acetoacetyl-CoA + CoA in the cytosol. Acetyl Coenzyme A C-Acetyltransferase (EC 2.3.1.9), no gene assigned. Rhea 21039; KEGG R00238; MetaNetX MNXR95194.
- H2O + 3-hydroxy-L-kynurenine -> 3-hydroxyanthranilate + L-alanine in the cytosol. 3-Hydroxy-L-Kynurenine Hydrolase (EC 3.7.1.3), encoded by 553973.6.peg.857. Rhea 25146; KEGG R02668; MetaNetX MNXR100656.
- 2-Oxoglutarate + L-tryptophan <-> L-glutamate + Indolepyruvate in the cytosol. tryptophan transaminase (EC 2.6.1.27), encoded by 553973.6.peg.83.

Genes: 553973.6.peg.857, 553973.6.peg.83